# Protein modification > glycosylation > N-linked glycosylation > complex N-glycan maturation > class-I glucosidase I

Organism: Calamus simplicifolius
Source: MapMan bin assignment (PLAZA 5.0)

Genes assigned to this bin (1):
- CALSI_Maker00002092

Identifier: 18.1.1.6.1
Parent bin: Protein modification > glycosylation > N-linked glycosylation > complex N-glycan maturation
